L-tryptophan biosynthesis in Bradyrhizobium oligotrophicum S58

Class: Amino-acid biosynthesis. Proteins placed by automatic annotation (unreviewed entries).

Sub-pathway: L-tryptophan from chorismate
Step 1 of 5: anthranilate synthase (EC 4.1.3.27). Genes: S58_55620 (M4ZCN7)
  chorismate + L-glutamine = anthranilate + pyruvate + L-glutamate + H(+) [RHEA:21732]
Step 2 of 5: anthranilate phosphoribosyltransferase (EC 2.4.2.18). Genes: trpD (S58_35250, M4Z7H7)
  N-(5-phospho-beta-D-ribosyl)anthranilate + diphosphate = 5-phospho-alpha-D-ribose 1-diphosphate + anthranilate [RHEA:11768]
Step 3 of 5: phosphoribosylanthranilate isomerase (EC 5.3.1.24). Genes: trpF (S58_00990, M4ZIP7)
  N-(5-phospho-beta-D-ribosyl)anthranilate = 1-(2-carboxyphenylamino)-1-deoxy-D-ribulose 5-phosphate [RHEA:21540]
Step 4 of 5: indole-3-glycerol-phosphate synthase (EC 4.1.1.48). Genes: trpC (S58_35240, M4Z823)
  1-(2-carboxyphenylamino)-1-deoxy-D-ribulose 5-phosphate + H(+) = (1S,2R)-1-C-(indol-3-yl)glycerol 3-phosphate + CO2 + H2O [RHEA:23476]
Step 5 of 5: tryptophan synthase (EC 4.2.1.20). Genes: trpA (S58_00970, M4YZX0), trpB (S58_00980, M4Z030)
  (1S,2R)-1-C-(indol-3-yl)glycerol 3-phosphate + L-serine = D-glyceraldehyde 3-phosphate + L-tryptophan + H2O [RHEA:10532]
